L-cysteine biosynthesis in Acidiphilium multivorum AIU301

Class: Amino-acid biosynthesis. Proteins placed by automatic annotation (unreviewed entries).

Sub-pathway: L-cysteine from L-serine
Step 2 of 2: cysteine synthase (EC 2.5.1.47). Genes: cysK (ACMV_28850, F0J491)
  O-acetyl-L-serine + hydrogen sulfide = L-cysteine + acetate [RHEA:14829]
